Lipoprotein biosynthesis (diacylglyceryl transfer) in Gramella jeungdoensis

Class: Protein modification. Proteins placed by automatic annotation (unreviewed entries).

Member: phosphatidylglycerol--prolipoprotein diacylglyceryl transferase (EC 2.5.1.145). Genes: lgt (E2488_03065, A0A4Y8AWI6)
  L-cysteinyl-[prolipoprotein] + a 1,2-diacyl-sn-glycero-3-phospho-(1'-sn-glycerol) = an S-1,2-diacyl-sn-glyceryl-L-cysteinyl-[prolipoprotein] + sn-glycerol 1-phosphate + H(+) [RHEA:56712]
